Glyoxylate cycle in Segniliparus rugosus ATCC BAA-974

Class: Carbohydrate metabolism. Proteins placed by automatic annotation (unreviewed entries).

Sub-pathway: (S)-malate from isocitrate
Step 2 of 2: malate synthase (EC 2.3.3.9). Genes: glcB (HMPREF9336_01166, E5XNU5)
  glyoxylate + acetyl-CoA + H2O = (S)-malate + CoA + H(+) [RHEA:18181]
